Organism: Vanilla planifolia
Source: MapMan bin assignment (PLAZA 5.0)

Pentakisphosphate (2):
HPP92_003107, HPP92_006412

Polyphosphate multikinase (2):
HPP92_023047, HPP92_023098

Polyphosphate (3):
HPP92_009012, HPP92_014859, HPP92_020801

Trisphosphate (1):
HPP92_025331

Bifunctional pyrophosphate phosphatase (5):
HPP92_012247, HPP92_012223, HPP92_019652, HPP92_019654, HPP92_012222

MapMan bin: Multi-process regulation > phosphatidylinositol and inositol phosphate system > biosynthesis > inositol phosphate kinase activities
Identifier: 27.5.1.5
Parent bin: Multi-process regulation > phosphatidylinositol and inositol phosphate system > biosynthesis
Child terms with annotated genes: Multi-process regulation > phosphatidylinositol and inositol phosphate system > biosynthesis > inositol phosphate kinase activities > inositol pentakisphosphate kinase (IPK1) (2); Multi-process regulation > phosphatidylinositol and inositol phosphate system > biosynthesis > inositol phosphate kinase activities > inositol polyphosphate multikinase (IPK2) (2); Multi-process regulation > phosphatidylinositol and inositol phosphate system > biosynthesis > inositol phosphate kinase activities > inositol polyphosphate kinase (ITPK) (3); Multi-process regulation > phosphatidylinositol and inositol phosphate system > biosynthesis > inositol phosphate kinase activities > inositol trisphosphate kinase (ITPK4) (1); Multi-process regulation > phosphatidylinositol and inositol phosphate system > biosynthesis > inositol phosphate kinase activities > bifunctional inositol pyrophosphate kinase and phosphatase (VIP) (5)
